Pathway: Glycerolipid metabolism - Bifidobacterium actinocoloniiforme
KEGG pathway bact00561
Organism: Bifidobacterium actinocoloniiforme (Prokaryotes > Bacteria > Actinomycetota > Bifidobacterium)
Genes are placed on KEGG's reference pathway by orthology. The organism may not use every step.
Class: Metabolism > Lipid metabolism

## Reactions
1-Acyl-sn-glycerol 3-phosphate => Phosphatidate. Phosphatidate + CoA <=> 1-Acyl-sn-glycerol 3-phosphate + Acyl-CoA (R02241, EC 2.3.1.51). Catalysed by 1-acyl-sn-glycerol-3-phosphate acyltransferase: AB656_02790.
sn-Glycerol 3-phosphate => Glycerol. sn-Glycerol 3-phosphate + H2O <=> Glycerol + Orthophosphate (R00841, EC 3.1.3.21). Catalysed by glycerol-1-phosphatase: AB656_03230.
Digalactosyl-diacylglycerol => 1,2-Diacyl-3-beta-D-galactosyl-sn-glycerol. Digalactosyl-diacylglycerol + H2O <=> 1,2-Diacyl-3-beta-D-galactosyl-sn-glycerol + D-Galactose (R04470, EC 3.2.1.22). Catalysed by alpha-galactosidase: AB656_05960, AB656_06235, AB656_06395.
D-Glycerate => 2-Phospho-D-glycerate. D-Glycerate + ATP <=> 2-Phospho-D-glycerate + ADP (R08572, EC 2.7.1.165). Catalysed by glycerate 2-kinase: AB656_00405.
